One subsystem of Pnalgiovense (Penicillium-GEMs), a genome-scale metabolic model of Penicillium nalgiovense: 3 reactions and 1 gene.
The model file names no subsystems; reactions are grouped by the subsystem or pathway that their identifiers have in BiGG, VMH, KEGG or MetaCyc, so a group may be only a fragment of its pathway.

1. no name ENZRXN-25033
   anhydrotetracycline + oxygen + NADPH + H+ → 12-dehydrotetracycline + NADP+ + H2O  (CCO-CYTOSOL)
   Genes: PENSP3T00000000912

2. no name ENZRXN-25036
   12-dehydrotetracycline + H+ + oxygen + NADPH → 5a,11a-dehydrooxytetracycline + H2O + NADP+  (CCO-CYTOSOL)
   Genes: PENSP3T00000000912

3. no name ENZRXN-25029
   4-hydroxy-6-methylpretetramide + oxygen + NADPH + H+ → 4-dedimethylamino-4-oxo-anhydrotetracycline + NADP+ + H2O  (CCO-CYTOSOL)
   Genes: PENSP3T00000000912

Subsystem: superpathway of tetracycline and oxytetracycline biosynthesis